Organism: Trabulsiella guamensis ATCC 49490. Proteins placed by automatic annotation (unreviewed entries).

Sub-pathway: D-ribose 5-phosphate from beta-D-ribopyranose
Step 1 of 2: D-ribose pyranase (EC 5.4.99.62). Genes: rbsD (GTGU_04036, A0A084ZR26)
  beta-D-ribopyranose = beta-D-ribofuranose [RHEA:25432]
Step 2 of 2: ribokinase (EC 2.7.1.15). Genes: rbsK (GTGU_04040, A0A084ZR30)
  D-ribose + ATP = D-ribose 5-phosphate + ADP + H(+) [RHEA:13697]

Not placed at a step:
Member: deoxyribokinase (EC 2.7.1.229). Genes: deoK (GTGU_03976, A0A084ZQW6)
  2-deoxy-D-ribose + ATP = 2-deoxy-D-ribose 5-phosphate + ADP + H(+) [RHEA:30871]

Pathway: D-ribose degradation (carbohydrate metabolism) in Trabulsiella guamensis ATCC 49490.
